Isopentenyl diphosphate biosynthesis via DXP pathway in Methyloceanibacter superfactus

Class: Isoprenoid biosynthesis. Proteins placed by automatic annotation (unreviewed entries).

Sub-pathway: isopentenyl diphosphate from 1-deoxy-D-xylulose 5-phosphate
Step 1 of 6: 1-deoxy-D-xylulose-5-phosphate reductoisomerase (EC 1.1.1.267). Genes: dxr (AUC69_02440, A0A1E3VPE0)
  2-C-methyl-D-erythritol 4-phosphate + NADP(+) = 1-deoxy-D-xylulose 5-phosphate + NADPH + H(+) [RHEA:13717]
Step 3 of 6: 4-(cytidine 5'-diphospho)-2-C-methyl-D-erythritol kinase (EC 2.7.1.148). Genes: ispE (AUC69_04070, A0A1E3VJP5)
  4-CDP-2-C-methyl-D-erythritol + ATP = 4-CDP-2-C-methyl-D-erythritol 2-phosphate + ADP + H(+) [RHEA:18437]
Step 4 of 6: 2-C-methyl-D-erythritol 2,4-cyclodiphosphate synthase (EC 4.6.1.12); 2-C-methyl-D-erythritol 4-phosphate cytidylyltransferase (EC 2.7.7.60). Genes: ispDF (AUC69_14450, A0A1E3VST9)
  4-CDP-2-C-methyl-D-erythritol 2-phosphate = 2-C-methyl-D-erythritol 2,4-cyclic diphosphate + CMP [RHEA:23864]
  2-C-methyl-D-erythritol 4-phosphate + CTP + H(+) = 4-CDP-2-C-methyl-D-erythritol + diphosphate [RHEA:13429]
Step 5 of 6: (E)-4-hydroxy-3-methylbut-2-enyl-diphosphate synthase (flavodoxin) (EC 1.17.7.3). Genes: ispG (AUC69_01850, A0A1E3VR31)
  (2E)-4-hydroxy-3-methylbut-2-enyl diphosphate + oxidized [flavodoxin] + H2O + 2 H(+) = 2-C-methyl-D-erythritol 2,4-cyclic diphosphate + reduced [flavodoxin] [RHEA:43604]
